Organism: Cardamine hirsuta
Source: MapMan bin assignment (PLAZA 5.0)

Genes assigned to this bin (1):
- CARHR026300

MapMan bin: Protein biosynthesis > ribosome biogenesis > large ribosomal subunit (LSU) > LSU processome > pre-60S ribosomal subunit nuclear export > export factor (MRT4)
Identifier: 17.1.2.2.2.6
Parent bin: Protein biosynthesis > ribosome biogenesis > large ribosomal subunit (LSU) > LSU processome > pre-60S ribosomal subunit nuclear export
